Malonyl-CoA biosynthesis in Algoriphagus yeomjeoni

Class: Lipid metabolism. Proteins placed by automatic annotation (unreviewed entries).

Sub-pathway: malonyl-CoA from acetyl-CoA
Step 1 of 1: biotin carboxylase (EC 6.3.4.14). Genes: LV83_01800 (A0A327PJR1)
  N(6)-biotinyl-L-lysyl-[protein] + hydrogencarbonate + ATP = N(6)-carboxybiotinyl-L-lysyl-[protein] + ADP + phosphate + H(+) [RHEA:13501]
Step 1 of 1: acetyl-CoA carboxytransferase (EC 2.1.3.15). Genes: accD (LV83_04109, A0A327NVQ5), accA (LV83_01828, A0A327PHD3)
  N(6)-carboxybiotinyl-L-lysyl-[protein] + acetyl-CoA = N(6)-biotinyl-L-lysyl-[protein] + malonyl-CoA [RHEA:54728]
